IMP biosynthesis via salvage pathway in Aspergillus eucalypticola CBS 122712

Class: Purine metabolism. Proteins placed by automatic annotation (unreviewed entries).

Other members. Genes: BO83DRAFT_379947 (A0A317V851)
